XMP biosynthesis via de novo pathway in Geobacillus thermopakistaniensis

Class: Purine metabolism. Proteins placed by automatic annotation (unreviewed entries).

Sub-pathway: XMP from IMP
Step 1 of 1: IMP dehydrogenase (EC 1.1.1.205). Genes: guaB (T260_16245, A0A7U9J8W3)
  IMP + NAD(+) + H2O = XMP + NADH + H(+) [RHEA:11708]
